One subsystem of EMBL GEMs Fervidobacterium changbaicum DSM 17883, a genome-scale metabolic model of Fervidobacterium changbaicum DSM 17883: 13 reactions and 9 genes.
The model file names no subsystems; reactions are grouped by the subsystem or pathway that their identifiers have in BiGG, VMH, KEGG or MetaCyc, so a group may be only a fragment of its pathway.

1. Alkaline phosphatase  Dihydroneopterin, EC 3.1.3.1
   2-Amino-4-hydroxy-6-(erythro-1,2,3-trihydroxypropyl)dihydropteridine triphosphate + 3 H2O => Dihydroneopterin + 2 H+ + 3 Phosphate  (cytosol)
   Genes: WP_090223043.1

2. Formimidoyltransferase cyclodeaminase reversible, EC 4.3.1.4
   2 H+ + 5forthf c => 5,10-Methenyltetrahydrofolate + Ammonium  (cytosol)
   Genes: WP_033192689.1

3. Methenyltetrahydrofolate cyclohydrolase, EC 3.5.4.9
   H2O + 5,10-Methenyltetrahydrofolate <=> 10-Formyltetrahydrofolate + H+  (cytosol)
   Genes: WP_090221709.1 or WP_090221976.1

4. Methylenetetrahydrofolate dehydrogenase (NADP), EC 1.5.1.5
   5,10-Methylenetetrahydrofolate + NADP+ <=> 5,10-Methenyltetrahydrofolate + NADPH  (cytosol)
   Genes: WP_090221709.1

5. Tetrahydrofolate aminomethyltransferase, EC 2.1.2.10
   H2O + 5,10-Methenyltetrahydrofolate => 5-Formyltetrahydrofolate + H+  (cytosol)

6. 5-Formyltetrahydrofolate, EC 2.1.2.5
   5-Formyltetrahydrofolate + L-Glutamate + H+ => 5,6,7,8-Tetrahydrofolate + N-Formyl-L-glutamate  (cytosol)
   Genes: WP_090221874.1

7. Formate-tetrahydrofolate ligase, EC 6.3.4.3
   ATP + Formate + 5,6,7,8-Tetrahydrofolate => 10-Formyltetrahydrofolate + ADP + Phosphate  (cytosol)
   Genes: WP_090221976.1

8. Formimidoyltransferase cyclodeaminase, EC 4.3.1.4
   L-Glutamate + 5forthf c <=> H+ + 5,6,7,8-Tetrahydrofolate + N-Formimidoyl-L-glutamate  (cytosol)
   Genes: WP_090221874.1

9. Glycolaldehyde dehydrogenase, EC 1.2.1.21
   Glycolaldehyde + H2O + NAD+ => Glycolate + 2 H+ + NADH  (cytosol)

10. 2-amino-4-hydroxy-6-hydroxymethyldihydropteridine diphosphokinase
   ATP + 2 Amino 4 hydroxy 6 hydroxymethyl 7 8 dihydropteridine => AMP + H+ + 2 Amino 4 hydroxy 6 hydroxymethyl 7 8 dihydropteridine diphosphate  (cytosol)
   Genes: WP_033191600.1

11. Dihydropteroate synthase, EC 2.5.1.15
   4-Aminobenzoate + 2 Amino 4 hydroxy 6 hydroxymethyl 7 8 dihydropteridine diphosphate => Dihydropteroate + Diphosphate  (cytosol)
   Genes: WP_090222844.1

12. 5,10-methylenetetrahydrofolate reductase (NADH), EC 1.5.1.20
   2 H+ + 5,10-Methylenetetrahydrofolate + NADH => 5-Methyltetrahydrofolate + NAD+  (cytosol)
   Genes: WP_033192197.1 or WP_090221775.1

13. 5 10 methylenetetrahydrofolatereductase  NADPH, EC 1.5.1.20
   2 H+ + 5,10-Methylenetetrahydrofolate + NADPH => 5-Methyltetrahydrofolate + NADP+  (cytosol)
   Genes: WP_033192197.1

Subsystem: Folate Metabolism